Protein homeostasis > ubiquitin-proteasome system > 26S proteasome > 19S regulatory particle > non-ATPase components > regulatory component RPN3
Coffea canephora, MapMan bin assignment (PLAZA 5.0)

Identifier: 19.2.5.2.2.3
Parent bin: Protein homeostasis > ubiquitin-proteasome system > 26S proteasome > 19S regulatory particle > non-ATPase components

Genes assigned to this bin (2):
- Cc04_g03370
- Cc09_g09820
